Phosphatidylethanolamine biosynthesis in Aeromonas cavernicola

Class: Phospholipid metabolism. Proteins placed by automatic annotation (unreviewed entries).

Sub-pathway: phosphatidylethanolamine from CDP-diacylglycerol
Step 2 of 2: phosphatidylserine decarboxylase (EC 4.1.1.65). Genes: psd (CUC53_15945, A0A2H9U1J2)
  a 1,2-diacyl-sn-glycero-3-phospho-L-serine + H(+) = a 1,2-diacyl-sn-glycero-3-phosphoethanolamine + CO2 [RHEA:20828]
